Valine, leucine and isoleucine degradation - Geomonas paludis
KEGG pathway gpl00280
Organism: Geomonas paludis (Prokaryotes > Bacteria > Thermodesulfobacteriota > Geomonas)
Projected from a reference pathway through KEGG orthologs, so not all of it need apply to this organism.
Class: Metabolism > Amino acid metabolism

Propanoyl-CoA metabolism, propanoyl-CoA => succinyl-CoA (module M00741, partly present)
(1) Propanoyl-CoA => (S)-Methylmalonyl-CoA. Reaction R01859. No gene is listed for this step.
(2) (S)-Methylmalonyl-CoA <=> (R)-Methylmalonyl-CoA. (R)-Methylmalonyl-CoA <=> (S)-Methylmalonyl-CoA (R02765, EC 5.1.99.1). Catalysed by methylmalonyl-CoA/ethylmalonyl-CoA epimerase: mce (M1B72_18915).
(3) (R)-Methylmalonyl-CoA <=> Succinyl-CoA (R00833, EC 5.4.99.2). Catalysed by methylmalonyl-CoA mutase, N-terminal domain: M1B72_18910; methylmalonyl-CoA mutase, C-terminal domain: M1B72_13635.

Further reactions
- L-Leucine <=> 4-Methyl-2-oxopentanoate. L-Leucine + 2-Oxoglutarate <=> 4-Methyl-2-oxopentanoate + L-Glutamate (R01090, EC 2.6.1.42). Catalysed by branched-chain amino acid aminotransferase: M1B72_18845.
- Enzyme N6-(dihydrolipoyl)lysine => Enzyme N6-(lipoyl)lysine. Enzyme N6-(dihydrolipoyl)lysine + NAD+ <=> Enzyme N6-(lipoyl)lysine + NADH + H+ (R07618, EC 1.8.1.4). Catalysed by dihydrolipoyl dehydrogenase: lpdA (M1B72_18140).
- (S)-2-Methylbutanoyl-CoA => 2-Methylbut-2-enoyl-CoA. (S)-2-Methylbutanoyl-CoA + Acceptor <=> 2-Methylbut-2-enoyl-CoA + Reduced acceptor (R03172, EC 1.3.8.1). Catalysed by butyryl-CoA dehydrogenase: M1B72_06810, M1B72_06830.
- 2-Methylacetoacetyl-CoA => Propanoyl-CoA + Acetyl-CoA. Propanoyl-CoA + Acetyl-CoA <=> CoA + 2-Methylacetoacetyl-CoA (R00927, EC 2.3.1.16). Catalysed by acetyl-CoA acyltransferase: M1B72_11135.
- Acetyl-CoA <=> Acetoacetyl-CoA. 2 Acetyl-CoA <=> CoA + Acetoacetyl-CoA (R00238, EC 2.3.1.16, 2.3.1.9). Catalysed by acetyl-CoA C-acetyltransferase: M1B72_06795, M1B72_14310; acetyl-CoA acyltransferase: M1B72_11135.
- 2-Methylpropanoyl-CoA => 2-Methylprop-2-enoyl-CoA. 2-Methylpropanoyl-CoA + Acceptor <=> 2-Methylprop-2-enoyl-CoA + Reduced acceptor (R02661, EC 1.3.8.1). Catalysed by butyryl-CoA dehydrogenase: M1B72_06810, M1B72_06830.
- (S)-3-Hydroxyisobutyrate <=> (S)-Methylmalonate semialdehyde. (S)-3-Hydroxyisobutyrate + NAD+ <=> (S)-Methylmalonate semialdehyde + NADH + H+ (R05066, EC 1.1.1.31). Catalysed by 3-hydroxyisobutyrate dehydrogenase: M1B72_10140, M1B72_20085.
- L-Valine <=> 3-Methyl-2-oxobutanoic acid. L-Valine + 2-Oxoglutarate <=> 3-Methyl-2-oxobutanoic acid + L-Glutamate (R01214, EC 2.6.1.42). Catalysed by branched-chain amino acid aminotransferase: M1B72_18845.
- L-Isoleucine <=> (S)-3-Methyl-2-oxopentanoic acid. L-Isoleucine + 2-Oxoglutarate <=> (S)-3-Methyl-2-oxopentanoic acid + L-Glutamate (R02199, EC 2.6.1.42). Catalysed by branched-chain amino acid aminotransferase: M1B72_18845.
- L-3-Aminoisobutanoate <=> (S)-Methylmalonate semialdehyde. L-3-Aminoisobutanoate + 2-Oxoglutarate <=> (S)-Methylmalonate semialdehyde + L-Glutamate (R04188, EC 2.6.1.22). Catalysed by 4-aminobutyrate aminotransferase / (S)-3-amino-2-methylpropionate transaminase / 5-aminovalerate transaminase: gabT (M1B72_11715), gabT (M1B72_20290).
